MapMan bin: Cell cycle organisation > mitosis and meiosis > meiotic recombination > meiotic crossover > class II interference-insensitive crossover pathway
Species: Lolium perenne
Database: MapMan bin assignment (PLAZA 5.0)
Identifier: 13.3.5.5.2
Parent bin: Cell cycle organisation > mitosis and meiosis > meiotic recombination > meiotic crossover
Child terms with annotated genes: Cell cycle organisation > mitosis and meiosis > meiotic recombination > meiotic crossover > class II interference-insensitive crossover pathway > MUS81-dependent pathway (5); Cell cycle organisation > mitosis and meiosis > meiotic recombination > meiotic crossover > class II interference-insensitive crossover pathway > MUS81-independent pathway (5); Cell cycle organisation > mitosis and meiosis > meiotic recombination > meiotic crossover > class II interference-insensitive crossover pathway > Holliday junction resolvase (GEN1) (1); Cell cycle organisation > mitosis and meiosis > meiotic recombination > meiotic crossover > class II interference-insensitive crossover pathway > Holliday junction resolvase (SEND1) (1)

Cell cycle organisation > mitosis and meiosis > meiotic recombination > meiotic crossover > class II interference-insensitive crossover pathway > MUS81-dependent pathway (5):
V3.Lp_chr3_0G24114, V3.Lp_chr2_0G22790, V3.Lp_chr3_0G24112, V3.Lp_chr3_0G24138, V3.Lp_chr3_0G24116

Cell cycle organisation > mitosis and meiosis > meiotic recombination > meiotic crossover > class II interference-insensitive crossover pathway > MUS81-independent pathway (5):
V3.Lp_chr2_0G11884, V3.Lp_chr2_0G5236, V3.Lp_chr5_0G2418, V3.Lp_chr6_0G6772, V3.Lp_chr7_0.1G1326

Cell cycle organisation > mitosis and meiosis > meiotic recombination > meiotic crossover > class II interference-insensitive crossover pathway > Holliday junction resolvase (GEN1) (1):
- V3.Lp_chr5_0G16820

Cell cycle organisation > mitosis and meiosis > meiotic recombination > meiotic crossover > class II interference-insensitive crossover pathway > Holliday junction resolvase (SEND1) (1):
V3.Lp_chr7_0.1G8152
